Path2Models BMID000000142002: Biosynthesis of siderophore group nonribosomal peptides
Organism: Staphylococcus carnosus (strain TM300)
1 reaction and 1 gene.
The model assigns no subsystems; reactions are grouped by the KEGG pathway of their KEGG reaction, so a group may be only a fragment of its pathway. Arrows are two-way because the pipeline did not curate directions.

1. chorismate hydroxymutase, EC 5.4.4.2, 5.4.99.6
   chorismate(2-) <=> isochorismate(2-)  (intracellular)
   Genes: Sca_0651
   KEGG R01717